A KEGG organism pathway
Organism: Tsukamurella sp. PLM1 (Prokaryotes > Bacteria > Actinomycetota > Tsukamurella)
Genes are placed on KEGG's reference pathway by orthology. The organism may not use every step.

Genes
MTP03_44090: hypothetical protein [K10773; EC 3.2.2.-, 4.2.99.18]
ung (MTP03_32710): uracil-DNA glycosylase [K03648; EC 3.2.2.27]
MTP03_04970: hypothetical protein [K03575; EC 3.2.2.31]
MTP03_26650: putative 3-methyladenine DNA glycosylase [K03652; EC 3.2.2.21]
MTP03_08290: putative formamidopyrimidine-DNA glycosylase [K10563; EC 3.2.2.23, 4.2.99.18]
MTP03_17270: hypothetical protein [K10563; EC 3.2.2.23, 4.2.99.18]
nei (MTP03_04850): putative endonuclease 8 2 [K05522; EC 3.2.2.-, 4.2.99.18]
MTP03_15960: hypothetical protein [K05522; EC 3.2.2.-, 4.2.99.18]
MTP03_11080: putative 3-methyladenine DNA glycosylase AlkA [K13529; EC 3.2.2.21]
MTP03_47920: 3-methyladenine DNA glycosylase [K01246; EC 3.2.2.20]
MTP03_43990: mismatch-specific DNA-glycosylase [K03649; EC 3.2.2.28]
MTP03_37650: hypothetical protein [K01142; EC 3.1.11.2]
MTP03_03600: exodeoxyribonuclease III [K01142; EC 3.1.11.2]
MTP03_25490: hypothetical protein [K01142; EC 3.1.11.2]
nfo (MTP03_03290): deoxyribonuclease IV [K01151; EC 3.1.21.2]
MTP03_27500: DNA polymerase [K02335; EC 2.7.7.7]
MTP03_33930: hypothetical protein [K01972; EC 6.5.1.2]

Name of this pathway: Base excision repair - Tsukamurella sp. PLM1
KEGG pathway tsd03410
Class: Genetic Information Processing > Replication and repair
